Chloroalkane and chloroalkene degradation in Thioalkalivibrio sp. (strain K90mix)
Subsystem of Path2Models BMID000000141553, a genome-scale metabolic model of Thioalkalivibrio sp. (strain K90mix). It holds 3 reactions and 4 genes.
The model assigns no subsystems; reactions are grouped by the KEGG pathway of their KEGG reaction, so a group may be only a fragment of its pathway. Arrows are two-way because the pipeline did not curate directions.

1. Chloroacetic acid halidohydrolase, EC 3.8.1.10, 3.8.1.2, 3.8.1.3, 3.8.1.9
   H(+) + glycolate + Cl(-) <=> chloroacetate + H2O  (intracellular)
   Genes: TK90_2236 or MetaCyc_GH8D_2473_MONOMER or MetaCyc_GH8D_2288_MONOMER

2. toluene dioxygenase, EC 1.14.12.11
   4 H(+) + 3 Cl(-) + glyoxylate + NAD(+) <=> H(+) + NADH(2-) + trichloroethene + H2O + dioxygen  (intracellular)
   Genes: TK90_1586

3. toluene dioxygenase, EC 1.14.12.11
   5 H(+) + 2 formate + 3 Cl(-) + NAD(+) <=> H(+) + NADH(2-) + trichloroethene + 2 H2O + dioxygen  (intracellular)
   Genes: TK90_1586